Glycerophospholipid metabolism in unclassified Muribaculaceae (metagenomic species pangenome msp_1692)
Subsystem of Gut microbiome atlas model msp_1692, a genome-scale metabolic model of unclassified Muribaculaceae (metagenomic species pangenome msp_1692). It holds 6 reactions.
The model file names no subsystems; reactions are grouped by the subsystem or pathway that their identifiers have in BiGG, VMH, KEGG or MetaCyc, so a group may be only a fragment of its pathway.

1. sn-Glycerol-3-phosphate:NAD+ 2-oxidoreductase (rxn00611), EC 1.1.1.8, 1.1.1.94, 1.1.1.261
   NADH + H+ + Glycerone-phosphate → NAD + Glycerol-3-phosphate  (cytosol)

2. CDPdiacylglycerol:sn-glycerol-3-phosphate 3-phosphatidyltransferase (rxn06045), EC 2.7.8.5
   Glycerol-3-phosphate + CDP-diacylglycerol → CMP + Phosphatidylglycerophosphate  (cytosol)

3. CTP:phosphatidate cytidyltransferase (rxn06043), EC 2.7.7.41
   CTP + 1,2-diacyl-sn-glycerol 3-phosphate ⇌ PPi + CDP-diacylglycerol  (cytosol)

4. Phsophatidyl-L-serine carboxy-lyase (rxn06090), EC 4.1.1.65
   H+ + ps_BS → CO2 + Phosphatidylethanolamine  (cytosol)

5. Phosphatidylethanolamine 1-acylhydrolase (rxn06089), EC 3.1.1.32
   H2O + Phosphatidylethanolamine → Carboxylic acid + H+ + L-1-Lysophosphatidylethanolamine  (cytosol)

6. cardiolipin synthase (rxn07267), EC 2.7.8.-
   2 Phosphatidylglycerol ⇌ Glycerol + Cardiolipin  (cytosol)